MapMan bin: Protein translocation > mitochondrion > inner mitochondrion membrane TIM translocation system > channel-forming component Tim17
Species: Marchantia polymorpha
Database: MapMan bin assignment (MapMan store resource 538)
Identifier: 23.2.2.2
Parent bin: Protein translocation > mitochondrion > inner mitochondrion membrane TIM translocation system

Genes assigned to this bin (1):
- mapoly0028s0095
